D-Amino acid metabolism - Phycisphaera mikurensis
KEGG pathway phm00470
Organism: Phycisphaera mikurensis (Prokaryotes > Bacteria > Planctomycetota > Phycisphaera)
The steps and any description are KEGG's general ones. This genome's genes are matched to them by orthology.
Class: Metabolism > Metabolism of other amino acids

Reactions
cis-4-Hydroxy-D-proline => 1-Pyrroline-4-hydroxy-2-carboxylate. cis-4-Hydroxy-D-proline + Oxygen <=> 1-Pyrroline-4-hydroxy-2-carboxylate + Hydrogen peroxide (R04221, EC 1.4.3.3). Catalysed by D-amino-acid oxidase: PSMK_13080.
D-Ornithine => 5-Amino-2-oxopentanoic acid. D-Ornithine + H2O + Oxygen <=> 5-Amino-2-oxopentanoic acid + Ammonia + Hydrogen peroxide (R02457, EC 1.4.3.3). Catalysed by D-amino-acid oxidase: PSMK_13080.
D-Ornithine <=> 5-Amino-2-oxopentanoic acid. D-Ornithine + 2-Oxo acid <=> 5-Amino-2-oxopentanoic acid + D-Amino acid (R02459, EC 2.6.1.21). Catalysed by D-alanine transaminase: PSMK_17250.
D-Arginine => 5-Guanidino-2-oxopentanoate. D-Arginine + H2O + Oxygen <=> 5-Guanidino-2-oxopentanoate + Ammonia + Hydrogen peroxide (R02923, EC 1.4.3.3). Catalysed by D-amino-acid oxidase: PSMK_13080.
D-Arginine <=> 5-Guanidino-2-oxopentanoate. D-Arginine + 2-Oxo acid <=> 5-Guanidino-2-oxopentanoate + D-Amino acid (R02924, EC 2.6.1.21). Catalysed by D-alanine transaminase: PSMK_17250.
L-Alanine <=> D-Alanine (R00401, EC 5.1.1.1). Catalysed by alanine racemase: alr (PSMK_09540).
D-Alanine <=> Pyruvate. D-Alanine + 2-Oxoglutarate <=> Pyruvate + D-Glutamate (R01148, EC 2.6.1.21). Catalysed by D-alanine transaminase: PSMK_17250.
D-Alanine => D-Alanyl-D-alanine. ATP + 2 D-Alanine <=> ADP + Orthophosphate + D-Alanyl-D-alanine (R01150, EC 6.3.2.4). Catalysed by D-alanine-D-alanine ligase: ddl (PSMK_20580).
D-Alanine <=> Pyruvate. D-Amino acid + Pyruvate <=> 2-Oxo acid + D-Alanine (R01344, EC 2.6.1.21). Catalysed by D-alanine transaminase: PSMK_17250.
D-Glutamine => D-Glutamate. D-Glutamine + H2O <=> D-Glutamate + Ammonia (R01579, EC 3.5.1.2). Catalysed by glutaminase: glsA (PSMK_03800); phosphoribosylformylglycinamidine synthase subunit PurQ / glutaminase: purQ (PSMK_20130).
D-Glutamate => UDP-N-acetylmuramoyl-L-alanyl-D-glutamate. ATP + UDP-N-acetylmuramoyl-L-alanine + D-Glutamate <=> ADP + Orthophosphate + UDP-N-acetylmuramoyl-L-alanyl-D-glutamate (R02783, EC 6.3.2.9). Catalysed by UDP-N-acetylmuramoylalanine--D-glutamate ligase: murD (PSMK_14660).
D-Glutamate => N-Acetyl-D-glutamate. D-Glutamate + Acetyl-CoA <=> N-Acetyl-D-glutamate + CoA (R13096, EC 2.3.1.-). Catalysed by D-glutamate N-acetyltransferase: PSMK_09290, PSMK_19220.
N-Acetyl-D-glutamate <=> N-Acetyl-L-glutamate (R13097, EC 5.1.1.25). Catalysed by L-Ala-D/L-Glu epimerase / N-acetyl-D-glutamate racemase: PSMK_09300, PSMK_14110.
D-Phenylalanine <=> Phenylpyruvate. D-Phenylalanine + 2-Oxoglutarate <=> Phenylpyruvate + D-Glutamate (R01582, EC 2.6.1.21). Catalysed by D-alanine transaminase: PSMK_17250.
D-Proline => 1-Pyrroline-2-carboxylate. D-Proline + Oxygen <=> 1-Pyrroline-2-carboxylate + Hydrogen peroxide (R02894, EC 1.4.3.3). Catalysed by D-amino-acid oxidase: PSMK_13080.
LL-2,6-Diaminoheptanedioate <=> meso-2,6-Diaminoheptanedioate (R02735, EC 5.1.1.7). Catalysed by diaminopimelate epimerase: dapF (PSMK_30790).
meso-2,6-Diaminoheptanedioate => L-Lysine. meso-2,6-Diaminoheptanedioate <=> L-Lysine + CO2 (R00451, EC 4.1.1.20). Catalysed by diaminopimelate decarboxylase: lysA (PSMK_23100).
D-Lysine => 6-Amino-2-oxohexanoate. D-Lysine + 2-Oxo acid <=> 6-Amino-2-oxohexanoate + D-Amino acid (R02851, EC 2.6.1.21). Catalysed by D-alanine transaminase: PSMK_17250.
